Target: CD24
Organism: Homo sapiens
Evidence: text mining, prediction, high-throughput screens or automatic expansion of pathway diagrams; not curated as such by hand
Identifier: P25063
Protein name: Signal transducer CD24

Text-mined or predicted regulation:
1. AR (Androgen receptor) induces transcription of CD24 [ExTRI; PMID 23012401]
2. HIF1A (Hypoxia-inducible factor 1-alpha) induces transcription of CD24 [ExTRI; PMID 22926560]
3. HLX (H2.0-like homeobox protein) induces transcription of CD24 [GEREDB; PMID 8099505]
4. HOXC11 (Homeobox protein Hox-C11) induces transcription of CD24 [ExTRI; PMID 24648347]
5. JUN (Transcription factor Jun) induces transcription of CD24 [ExTRI; PMID 23533633]
6. KDM5A (Lysine-specific demethylase 5A) induces transcription of CD24 [ExTRI; PMID 23922798]
7. MBD2 (Methyl-CpG-binding domain protein 2) induces transcription of CD24 [ExTRI; PMID 23922798]
8. NCOA1 (Nuclear receptor coactivator 1) induces transcription of CD24 [ExTRI; PMID 24648347]
9. NFAT5 (Nuclear factor of activated T-cells 5) induces transcription of CD24 [ExTRI; PMID 21037089]
10. NR1H3 (Oxysterols receptor LXR-alpha) induces transcription of CD24 [ExTRI; PMID 21310851]
11. STAT5A (Signal transducer and activator of transcription 5A) induces transcription of CD24 [ExTRI; PMID 20547543]
12. TCF4 (Transcription factor 4) induces transcription of CD24 [GEREDB; PMID 16532032]
13. TWIST2 (Twist-related protein 2) induces transcription of CD24 [ExTRI; PMID 24193512]
14. Transcription factors without a cited paper, each regulates transcription of CD24: PCGF2, SP4 [ReMap, DoRothEA confidence D]